# Starch and sucrose metabolism - Methanococcoides methylutens
KEGG pathway mmet00500
Organism: Methanococcoides methylutens (Prokaryotes > Archaea > Methanobacteriota > Methanococcoides)
Genes are placed on KEGG's reference pathway by orthology. The organism may not use every step.
Class: Metabolism > Carbohydrate metabolism

## Reactions
  D-Glucose 1-phosphate => UDP-glucose. UTP + D-Glucose 1-phosphate <=> Diphosphate + UDP-glucose (R00289, EC 2.7.7.9). Catalysed by UTP--glucose-1-phosphate uridylyltransferase: MCMEM_2090.
  D-Glucose 1-phosphate <=> D-Glucose 6-phosphate (R08639, EC 5.4.2.2). Catalysed by phosphomannomutase / phosphoglucomutase: MCMEM_0312.
  D-Glucose 6-phosphate <=> D-Fructose 6-phosphate (R00771, EC 5.3.1.9). Catalysed by glucose-6-phosphate isomerase, archaeal: MCMEM_2009.
  Starch <=> Dextrin + Maltose (R02112, EC 3.2.1.1). Catalysed by alpha-amylase: MCMEM_0915; alpha-amylase: MCMEM_0916.
  Maltodextrin => Maltose. Maltodextrin + H2O <=> Maltose (R11262, EC 3.2.1.1). Catalysed by alpha-amylase: MCMEM_0915; alpha-amylase: MCMEM_0916.

## Compounds on the reference map, across all species
UDP-glucose; D-Glucose; D-Fructose 6-phosphate; Sucrose; D-Glucose 6-phosphate; D-Fructose; D-Glucose 1-phosphate; Cellobiose; Maltose; Isomaltose; Starch; Dextran; GDP-glucose; ADP-glucose; CDP-glucose; beta-D-Glucose 1-phosphate; alpha,alpha'-Trehalose 6-phosphate; Amylose; Dextrin; Cellulose; beta-D-Glucoside; 1,3-beta-D-Glucan; Cyclomaltodextrin; alpha,alpha-Trehalose; alpha-D-Glucose 1,6-bisphosphate; Levanbiose; Cellodextrin; Maltodextrin; Sucrose 6'-phosphate; Maltose 6'-phosphate; (2,1-beta-D-Fructosyl)n; 6-Phospho-beta-D-glucosyl-(1,4)-D-glucose; 3-Ketosucrose; Levan; 1-alpha-D-[(1->4)-alpha-D-Glucosyl](n-1)-alpha-D-glucopyranoside; Sucrose 6-phosphate; alpha-Maltose 1-phosphate

## Related pathways
  Glycolysis / Gluconeogenesis; Amino sugar and nucleotide sugar metabolism
